A KEGG organism pathway
Organism: Malurus melanocephalus (red-backed fairy wren) (Eukaryotes > Animals > Birds > Passeriformes)
Projected from a reference pathway through KEGG orthologs, so not all of it need apply to this organism.

Interactions and regulation (reference wiring, genes placed by orthology):
  Key: -> activation, -| inhibition, => induced expression, =| repressed expression, --- binding, -+- dissociation, ..> indirect effect, -/- lost interaction, ... state change.
  3',5'-Cyclic AMP -> RAPGEF2; PRKACB
  RAPGEF2 -> HRAS group (HRAS, KRAS, NRAS, RRAS2, MRAS)
  HRAS group -> BRAF; RAF1
  HRAS group is linked to MAP3K1 (relation type not given)
  RAF1 phosphorylates MAP2K1 and MAP2K2
  MAP2K2 phosphorylates MAPK1
  MAPK1 --- LAMTOR3
  MAPK1 phosphorylates MAPT, STMN1, PLA2G4B group (PLA2G4B, PLA2G4F, PLA2G4A, 130572395 [PLA2G4], 130573455 [PLA2G4], 130573476 [PLA2G4], 130573484 [PLA2G4], 130573491 [PLA2G4]), MKNK2/MKNK1, RPS6KA2 group (RPS6KA2, RPS6KA6, RPS6KA1, RPS6KA3), ELK4 and MYC
  LAMTOR3 --- MAP2K1; MAP2K2
  MAP2K1 phosphorylates MAPK1
  RPS6KA2 group phosphorylates ATF4
  MKNK2/MKNK1 phosphorylates ATF4
  BRAF phosphorylates MAP2K1 and MAP2K2
  MAP3K1 phosphorylates IKBKB/130582408 [IKBKA], MAP2K4, MAP2K1 and MAP2K2
  IKBKB/130582408 [IKBKA] ..> NFKB1/NFKB2
  MAP2K4 --- MAPK8IP3; CRKL/CRK; ARRB1
  MAP2K4 phosphorylates MAPK8/MAPK9/MAPK10
  MAPK8IP3 --- MAP3K1
  MAPK8/MAPK9/MAPK10 --- MAPK8IP3; CRKL/CRK
  MAPK8/MAPK9/MAPK10 phosphorylates JUN/FOS and JUND
  MAPK8/MAPK9/MAPK10 -| NFATC1; NFATC3 (phosphorylation)
  PRKACB phosphorylates RAP1A/RAP1B
  RAP1A/RAP1B -> BRAF
  Diacylglycerol -> PRKCA/PRKCB; PRKACB
  PRKCA/PRKCB phosphorylates HRAS group and RAF1
  CACNA1C group (CACNA1C, CACNA1G, CACNA1H, CACNA1I, CACNA1S, CACNA2D1, CACNA2D2, CACNA2D3, CACNA2D4, CACNB1, CACNB2, CACNB3, CACNB4, CACNG1, CACNG2, CACNG3, CACNG4, CACNG5, 130578691 [CACNA1E], 130587072 [CACNA1F], 130587935 [CACNG7]) is linked to RASGRF1/RASGRF2 and RASGRP1/RASGRP3 via Calcium cation
  RASGRP1/RASGRP3 -> HRAS group
  RASGRF1/RASGRF2 -> HRAS group
  EGF group (EGF, EREG, AREG, FGF1, FGF2, FGF9, FGF7, FGF16, FGF10, FGF3, FGF4, FGF20, FGF22, FGF18, FGF8, FGF5, FGF6, FGF19, NGF, BDNF, NTF3, INS, IGF2, PDGFA, PDGFB, PDGFD, PDGFC, CSF1, KITLG, FLT3LG, VEGFA, PGF, VEGFD, VEGFC, HGF, ANGPT1, ANGPT2, ANGPT4, EFNA5, EFNA2, EFNA3, EFNA1, GDNF, ARTN, PSPN, 130581575 [FGF23], 130585967 [IGF1], 130584678 [EFNA]) -> EGFR group (EGFR, ERBB2, ERBB4, FGFR2, FGFR3, FGFR4, NTRK1, NTRK2, INSR, IGF1R, PDGFRA, PDGFRB, CSF1R, KIT, FLT3, FLT1, FLT4, KDR, MET, TEK, EPHA2, RET, 130575916 [FLT1])
  GNA12/GNG12 -> RASA2
  RASA2 -| HRAS group
  SOS2/SOS1 --- GRB2
  SOS2/SOS1 -> HRAS group
  GRB2 --- EGFR group
  NF1 -| HRAS group
  RASA1 -| HRAS group
  PTPRR group (PTPRR, PTPN5, PTPN7, DUSP3) -| MAPK1 (dephosphorylation)
  DUSP1 group (DUSP1, DUSP8, DUSP16, DUSP7, DUSP4, DUSP5, DUSP6, DUSP10) -| MAPK1 (dephosphorylation)
  HSPA8 -| MAPK8/MAPK9/MAPK10
  PPP3CB group (PPP3CB, PPP3CC, PPP3CA, PPP3R1) dephosphorylates NFATC1 and NFATC3
  the complex of SRF + ELK4 => FOS
  SRF --- ELK4
  RAC1 group (RAC1, CDC42, RAC2, RAC3) -> MAP3K1; PAK1/PAK2/130575925 [PAK1]
  PAK1/PAK2/130575925 [PAK1] phosphorylates MAP3K2/MAP3K3/130573170 [MAP3K3]
  MAP4K4/130585262 [MAP4K4] phosphorylates MAP3K1
  MAP4K3 phosphorylates MAP3K1
  MAP3K9/MAP3K21 phosphorylates 130587083 [MAP2K7]
  130587083 [MAP2K7] --- MAPK8IP3
  130587083 [MAP2K7] phosphorylates MAPK8/MAPK9/MAPK10
  MAP3K8 phosphorylates MAP3K14, IKBKB/130582408 [IKBKA], MAP2K1 and MAP2K2
  MAP3K14 ..> NFKB1/NFKB2
  MAP3K14 phosphorylates IKBKB/130582408 [IKBKA]
  PPM1A -| MAP2K3; MAP2K6; 130587083 [MAP2K7]; MAP2K4 (dephosphorylation)
  MAP2K6 phosphorylates MAPK11 group (MAPK11, MAPK12, MAPK13, MAPK14)
  MAPK11 group phosphorylates ATF2, ELK4, MEF2C, MAPKAPK5, MAPKAPK3/130587039 [MAPKAPK2], RPS6KA5 and 130579757 [CDC25B]
  RPS6KA5 phosphorylates ATF4
  MAPKAPK3/130587039 [MAPKAPK2] phosphorylates HSPB1 and ATF4
  MAPKAPK5 phosphorylates HSPB1
  MAP2K3 phosphorylates MAPK11 group
  MAPK8IP1/130587526 [MAPK8IP2] --- MAPK8/MAPK9/MAPK10; 130587083 [MAP2K7]
  DUSP8 group (DUSP8, DUSP16, DUSP7, DUSP4, DUSP5, DUSP10) -| MAPK8/MAPK9/MAPK10; MAPK11 group (dephosphorylation)
  MECOM -| MAPK8/MAPK9/MAPK10
  130588477 [TNF] -> TNFRSF1A
  TNFRSF1A is linked to TRADD (relation type not given)
  TRADD -> TRAF2
  TRADD -> CASP3 (indirect effect)
  CASP3 -> STK4/STK3; PAK1/PAK2/130575925 [PAK1]; MAP3K1
  TRAF2 -> MAP3K5; MAP3K1; TAB1
  TAB1 -> MAP3K7
  MAP3K7 phosphorylates MAP3K14, IKBKB/130582408 [IKBKA], MAP2K3, MAP2K6 and NLK
  MAP3K5 phosphorylates MAP2K3 and MAP2K6
  130585266 [IL1B] -> IL1RAP/130575524 [IL1R1]
  IL1RAP/130575524 [IL1R1] -> MYD88
  MYD88 -> IRAK4
  IRAK4 -> TRAF6 (indirect effect)
  TRAF6 --- TAB1
  FASLG -> FAS
  TGFB2/TGFB3 -> TGFBR2/TGFBR1/130579715 [TGFBR2]
  MAP3K12/MAP3K13 phosphorylates 130587083 [MAP2K7]
  MAP3K20 phosphorylates 130587083 [MAP2K7]
  AKT1/AKT3/130587587 [AKT] -| MAP3K5; MAP2K4 (phosphorylation)
  PTPRR group -| MAPK8/MAPK9/MAPK10; MAPK11 group (dephosphorylation)
  GADD45G/GADD45A/GADD45B -> MAP3K4
  MAP3K4 -> MAP2K3; MAP2K6 (phosphorylation)
  TAB2 --- TRAF6
  TAB2 -> MAP3K7
  TAOK1/TAOK3 -> MAP2K3; MAP2K6 (phosphorylation)
  PPM1B -| MAP3K7 (dephosphorylation)
  PPP5C -| MAP3K5 (dephosphorylation)
  MAP2K5 phosphorylates MAPK7
  MAPK7 phosphorylates NR4A1

Genes:
  MAP3K20 (130572173): mitogen-activated protein kinase kinase kinase 20 isoform X1 [K04424; EC 2.7.11.25]
  ATF2 (130572185): cyclic AMP-dependent transcription factor ATF-2 isoform X1 [K04450]
  TAB2 (130572351): TGF-beta-activated kinase 1 and MAP3K7-binding protein 2 [K04404]
  130572395: cytosolic phospholipase A2 epsilon-like [K16342; EC 3.1.1.4]
  TRADD (130572707): tumor necrosis factor receptor type 1-associated DEATH domain protein [K03171]
  NFATC3 (130572725): nuclear factor of activated T-cells, cytoplasmic 3 isoform X1 [K17333]
  GDNF (130572778): glial cell line-derived neurotrophic factor isoform X1 [K05452]
  MRAS (130572817): ras-related protein M-Ras [K07831]
  MAP3K2 (130572822): mitogen-activated protein kinase kinase kinase 2 isoform X1 [K04420; EC 2.7.11.25]
  TEK (130572928): angiopoietin-1 receptor isoform X1 [K05121; EC 2.7.10.1]
  RET (130573039): proto-oncogene tyrosine-protein kinase receptor Ret [K05126; EC 2.7.10.1]
  MAPK8IP1 (130573112): C-Jun-amino-terminal kinase-interacting protein 1 isoform X1 [K04434]
  EGFR (130573114): epidermal growth factor receptor isoform X1 [K04361; EC 2.7.10.1]
  MYD88 (130573168): myeloid differentiation primary response protein MyD88 [K04729]
  130573170: mitogen-activated protein kinase kinase kinase 3-like isoform X1 [K04421; EC 2.7.11.25]
  PLA2G4B (130573396): cytosolic phospholipase A2 beta isoform X1 [K16342; EC 3.1.1.4]
  130573455: cytosolic phospholipase A2 epsilon-like isoform X1 [K16342; EC 3.1.1.4]
  STK4 (130573463): serine/threonine-protein kinase 4 [K04411]
  130573476: cytosolic phospholipase A2 epsilon-like [K16342; EC 3.1.1.4]
  130573484: cytosolic phospholipase A2 epsilon-like [K16342; EC 3.1.1.4]
  130573491: cytosolic phospholipase A2 epsilon-like [K16342; EC 3.1.1.4]
  PLA2G4F (130573498): cytosolic phospholipase A2 zeta [K16342; EC 3.1.1.4]
  ANGPT4 (130573555): angiopoietin-4 [K05467]
  IRAK4 (130573609): interleukin-1 receptor-associated kinase 4 [K04733; EC 2.7.11.1]
  STK3 (130573676): serine/threonine-protein kinase 3 isoform X1 [K04412]
  FLT3 (130573878): receptor-type tyrosine-protein kinase FLT3 [K05092; EC 2.7.10.1]
  FLT1 (130573887): vascular endothelial growth factor receptor 1 isoform X1 [K05096; EC 2.7.10.1]
  PDGFRA (130573943): platelet-derived growth factor receptor alpha isoform X1 [K04363; EC 2.7.10.1]
  KIT (130573948): mast/stem cell growth factor receptor Kit [K05091; EC 2.7.10.1]
  KDR (130573949): vascular endothelial growth factor receptor 2 [K05098; EC 2.7.10.1]
  MAP3K9 (130573960): mitogen-activated protein kinase kinase kinase 9 isoform X1 [K04417; EC 2.7.11.25]
  RASA2 (130574004): ras GTPase-activating protein 2 isoform X1 [K08053]
  EFNA5 (130574346): ephrin-A5 [K05462]
  CACNA2D2 (130574656): voltage-dependent calcium channel subunit alpha-2/delta-2 [K04859]
  MAPKAPK3 (130574672): MAP kinase-activated protein kinase 3 [K04444; EC 2.7.11.1]
  MAP3K21 (130574922): mitogen-activated protein kinase kinase kinase 21 isoform X1 [K17534; EC 2.7.11.25]
  FGF9 (130574968): fibroblast growth factor 9 [K04358]
  MYC (130574989): myc proto-oncogene protein [K04377]
  PRKCA (130575162): protein kinase C alpha type [K02677; EC 2.7.11.13]
  CACNG4 (130575166): voltage-dependent calcium channel gamma-4 subunit [K04869]
  CACNG1 (130575168): voltage-dependent calcium channel gamma-1 subunit [K04866]
  CACNG5 (130575170): voltage-dependent calcium channel gamma-5 subunit [K04870]
  MAPK1 (130575269): mitogen-activated protein kinase 1 [K04371; EC 2.7.11.24]
  PTPN5 (130575387): tyrosine-protein phosphatase non-receptor type 5 [K18018; EC 3.1.3.48]
  130575524: interleukin-1 receptor type 1-like isoform X1 [K04386]
  RRAS2 (130575648): ras-related protein R-Ras2 [K07830]
  MAP2K3 (130575698): dual specificity mitogen-activated protein kinase kinase 3 isoform X1 [K04432; EC 2.7.12.2]
  GNA12 (130575727): guanine nucleotide-binding protein subunit alpha-12 [K04346]
  FGF7 (130575776): fibroblast growth factor 7 isoform X1 [K04358]
  NTRK2 (130575834): BDNF/NT-3 growth factors receptor isoform X1 [K04360; EC 2.7.10.1]
  RASGRP3 (130575840): ras guanyl-releasing protein 3 isoform X1 [K12362]
  130575916: vascular endothelial growth factor receptor kdr-like [K05096; EC 2.7.10.1]
  FGF16 (130575920): fibroblast growth factor 16 [K04358]
  130575925: serine/threonine-protein kinase PAK 3-like [K04409; EC 2.7.11.1]
  CASP3 (130575942): caspase-3 [K02187; EC 3.4.22.56]
  MAP3K4 (130576007): mitogen-activated protein kinase kinase kinase 4 isoform X1 [K04428; EC 2.7.11.25]
  JUN (130576048): transcription factor Jun [K04448]
  KRAS (130576123): GTPase KRas isoform X1 [K07827]
  RPS6KA2 (130576147): ribosomal protein S6 kinase alpha-2 [K04373; EC 2.7.11.1]
  RPS6KA5 (130576162): ribosomal protein S6 kinase alpha-5 isoform X1 [K04445; EC 2.7.11.1]
  EGF (130576234): pro-epidermal growth factor [K04357]
  PDGFD (130576292): platelet-derived growth factor D isoform X1 [K05450]
  FAS (130576365): tumor necrosis factor receptor superfamily member 6 [K04390]
  MAPK8 (130576378): mitogen-activated protein kinase 8 isoform X1 [K04440; EC 2.7.11.24]
  CACNG3 (130576488): voltage-dependent calcium channel gamma-3 subunit isoform X1 [K04868]
  PRKCB (130576489): protein kinase C beta type isoform X1 [K19662; EC 2.7.11.13]
  HRAS (130576649): GTPase HRas [K02833]
  FGF10 (130576857): fibroblast growth factor 10 [K04358]
  TAOK1 (130576967): serine/threonine-protein kinase TAO1 isoform X1 [K04429; EC 2.7.11.1]
  IGF2 (130577059): insulin-like growth factor II [K13769]
  DUSP8 (130577067): dual specificity protein phosphatase 8 isoform X1 [K04459; EC 3.1.3.16, 3.1.3.48]
  INS (130577075): insulin [K04526]
  MAP2K5 (130577124): dual specificity mitogen-activated protein kinase kinase 5 [K04463; EC 2.7.12.2]
  MAP2K1 (130577141): dual specificity mitogen-activated protein kinase kinase 1 [K04368; EC 2.7.12.2]
  FASLG (130577415): tumor necrosis factor ligand superfamily member 6 [K04389]
  FGF19 (130577559): fibroblast growth factor 19 [K22603]
  FGF3 (130577560): fibroblast growth factor 3 [K04358]
  FGF4 (130577561): fibroblast growth factor 4 [K04358]
  HSPB1 (130577764): heat shock protein beta-1 [K04455]
  CACNA2D3 (130577815): voltage-dependent calcium channel subunit alpha-2/delta-3 [K04860]
  DUSP16 (130577827): dual specificity protein phosphatase 16 [K04459; EC 3.1.3.16, 3.1.3.48]
  MAPK9 (130577953): mitogen-activated protein kinase 9 [K04440; EC 2.7.11.24]
  PGF (130577986): placenta growth factor isoform X1 [K16859]
  CRKL (130578027): crk-like protein [K04438]
  TRAF6 (130578096): TNF receptor-associated factor 6 isoform X1 [K03175; EC 2.3.2.27]
  FGFR3 (130578156): fibroblast growth factor receptor 3 [K05094; EC 2.7.10.1]
  MAP3K8 (130578235): mitogen-activated protein kinase kinase kinase 8 [K04415; EC 2.7.11.25]
  TAOK3 (130578261): serine/threonine-protein kinase TAO3 isoform X1 [K04429; EC 2.7.11.1]
  BRAF (130578420): serine/threonine-protein kinase B-raf [K04365; EC 2.7.11.1]
  DUSP7 (130578619): dual specificity protein phosphatase 7 [K04459; EC 3.1.3.16, 3.1.3.48]
  MAP4K4 (130578627): mitogen-activated protein kinase kinase kinase kinase 4 isoform X1 [K04407; EC 2.7.11.1]
  PRKACB (130578641): cAMP-dependent protein kinase catalytic subunit beta isoform X1 [K04345; EC 2.7.11.11]
  130578691: voltage-dependent R-type calcium channel subunit alpha-1E-like [K04852]
  FOS (130578704): protein c-Fos [K04379]
  VEGFD (130578777): vascular endothelial growth factor D [K05449]
  NFKB2 (130578791): nuclear factor NF-kappa-B p100 subunit [K04469]
  FGF20 (130578814): fibroblast growth factor 20 [K04358]
  CACNA1S (130578832): voltage-dependent L-type calcium channel subunit alpha-1S [K04857]
  NRAS (130578859): GTPase NRas [K07828]
  NGF (130578868): beta-nerve growth factor [K02582]
  PDGFC (130578882): platelet-derived growth factor C [K05450]
  CSF1 (130578883): macrophage colony-stimulating factor 1 isoform X1 [K05453]
  IGF1R (130578912): insulin-like growth factor 1 receptor isoform X1 [K05087; EC 2.7.10.1]
  DUSP4 (130578931): dual specificity protein phosphatase 4 [K04459; EC 3.1.3.16, 3.1.3.48]
  RAPGEF2 (130579047): rap guanine nucleotide exchange factor 2 isoform X1 [K08018]
  DUSP5 (130579048): dual specificity protein phosphatase 5 [K04459; EC 3.1.3.16, 3.1.3.48]
  ANGPT1 (130579175): angiopoietin-1 [K05465]
  TGFB3 (130579221): transforming growth factor beta-3 proprotein [K13377]
  ANGPT2 (130579254): angiopoietin-2 isoform X1 [K05466]
  RASGRP1 (130579320): RAS guanyl-releasing protein 1 isoform X1 [K04350]
  PDGFRB (130579332): platelet-derived growth factor receptor beta [K05089; EC 2.7.10.1]
  CSF1R (130579333): macrophage colony-stimulating factor 1 receptor [K05090; EC 2.7.10.1]
  FLT4 (130579339): vascular endothelial growth factor receptor 3 [K05097; EC 2.7.10.1]
  RPS6KA6 (130579402): ribosomal protein S6 kinase alpha-6 isoform X1 [K04373; EC 2.7.11.1]
  130579715: TGF-beta receptor type-2-like [K04388; EC 2.7.11.30]
  130579757: uncharacterized protein LOC130579757 isoform X1 [K05866; EC 3.1.3.48]
  CACNA2D1 (130579834): voltage-dependent calcium channel subunit alpha-2/delta-1 isoform X1 [K04858]
  HGF (130579835): hepatocyte growth factor isoform X1 [K05460]
  DUSP10 (130579848): dual specificity protein phosphatase 10 [K20216; EC 3.1.3.16, 3.1.3.48]
  ARRB1 (130579892): beta-arrestin-1 isoform X1 [K04439]
  PPP3CB (130579901): serine/threonine-protein phosphatase 2B catalytic subunit beta isoform isoform X1 [K04348; EC 3.1.3.16]
  FGF2 (130579961): fibroblast growth factor 2 [K18497]
  RAP1B (130580110): ras-related protein Rap-1b [K07836]
  FGF22 (130580180): fibroblast growth factor 22 isoform X1 [K04358]
  EFNA2 (130580213): ephrin-A2 [K05462]
  PAK1 (130580322): serine/threonine-protein kinase PAK 1 [K04409; EC 2.7.11.1]
  NFATC1 (130580403): nuclear factor of activated T-cells, cytoplasmic 1 isoform X1 [K04446]
  MAPKAPK5 (130580499): MAP kinase-activated protein kinase 5 isoform X1 [K04442; EC 2.7.11.1]
  PTPRR (130580587): receptor-type tyrosine-protein phosphatase R [K04458; EC 3.1.3.48]
  MECOM (130580755): histone-lysine N-methyltransferase MECOM isoform X1 [K04462; EC 2.1.1.367]
  FGFR4 (130580785): fibroblast growth factor receptor 4 isoform X1 [K05095; EC 2.7.10.1]
  MAP2K4 (130580863): dual specificity mitogen-activated protein kinase kinase 4 isoform X1 [K04430; EC 2.7.12.2]
  MAPK11 (130580941): mitogen-activated protein kinase 11 isoform X1 [K04441; EC 2.7.11.24]
  MAPK12 (130580960): mitogen-activated protein kinase 12 isoform X1 [K04441; EC 2.7.11.24]
  TGFBR1 (130581119): TGF-beta receptor type-1 [K04674; EC 2.7.11.30]
  MAP3K5 (130581270): mitogen-activated protein kinase kinase kinase 5 [K04426; EC 2.7.11.25]
  CACNA1G (130581347): voltage-dependent T-type calcium channel subunit alpha-1G [K04854]
  MAP3K7 (130581367): mitogen-activated protein kinase kinase kinase 7 isoform X1 [K04427; EC 2.7.11.25]
  NF1 (130581370): neurofibromin [K08052]
  NLK (130581372): serine/threonine-protein kinase NLK [K04468; EC 2.7.11.24]
  DUSP3 (130581475): dual specificity protein phosphatase 3 [K17614; EC 3.1.3.16, 3.1.3.48]
  MAP3K13 (130581482): mitogen-activated protein kinase kinase kinase 13 [K04422; EC 2.7.11.25]
  MAPK10 (130581501): mitogen-activated protein kinase 10 isoform X1 [K04440; EC 2.7.11.24]
  FGF18 (130581570): fibroblast growth factor 18 isoform X1 [K04358]
  130581575: fibroblast growth factor 23-like [K22428]
  BDNF (130581589): brain-derived neurotrophic factor isoform X1 [K04355]
  TGFBR2 (130581740): TGF-beta receptor type-2 [K04388; EC 2.7.11.30]
  EPHA2 (130581835): LOW QUALITY PROTEIN: ephrin type-A receptor 2 [K05103; EC 2.7.10.1]
  FGF8 (130581871): fibroblast growth factor 8 [K04358]
  RAC3 (130581995): ras-related C3 botulinum toxin substrate 3 [K07861]
  RAC1 (130582230): ras-related C3 botulinum toxin substrate 1 isoform X1 [K04392]
  PAK2 (130582338): serine/threonine-protein kinase PAK 2 [K04410; EC 2.7.11.1]
  130582408: inhibitor of nuclear factor kappa-B kinase subunit alpha [K04467; EC 2.7.11.10]
  DUSP6 (130582443): dual specificity protein phosphatase 6 [K21946; EC 3.1.3.16, 3.1.3.48]
  FGFR2 (130582452): fibroblast growth factor receptor 2 isoform X1 [K05093; EC 2.7.10.1]
  MAP3K3 (130582463): mitogen-activated protein kinase kinase kinase 3 [K04421; EC 2.7.11.25]
  PPM1A (130582505): protein phosphatase 1A isoform X1 [K04457; EC 3.1.3.16]
  GRB2 (130582587): growth factor receptor-bound protein 2 [K04364]
  MEF2C (130582849): myocyte-specific enhancer factor 2C isoform X1 [K04454]
  AREG (130582869): amphiregulin [K09782]
  EREG (130582873): proepiregulin isoform X1 [K09784]
  RASA1 (130582900): ras GTPase-activating protein 1 [K04352]
  RAF1 (130582944): RAF proto-oncogene serine/threonine-protein kinase isoform X1 [K04366; EC 2.7.11.1]
  CDC42 (130583072): cell division control protein 42 homolog isoform X1 [K04393]
  PDGFA (130583111): platelet-derived growth factor subunit A isoform X1 [K04359]
  FGF5 (130583244): fibroblast growth factor 5 [K04358]
  RPS6KA1 (130583287): ribosomal protein S6 kinase alpha-1 [K04373; EC 2.7.11.1]
  STMN1 (130583306): stathmin [K04381]
  FGF1 (130583414): fibroblast growth factor 1 [K18496]
  MAPK8IP3 (130583445): C-Jun-amino-terminal kinase-interacting protein 3 isoform X1 [K04436]
  MAP3K14 (130583662): mitogen-activated protein kinase kinase kinase 14 isoform X1 [K04466; EC 2.7.11.25]
  PPP3R1 (130583675): calcineurin subunit B type 1 isoform X1 [K06268]
  KITLG (130583782): kit ligand isoform X1 [K05461]
  SOS2 (130583790): son of sevenless homolog 2 [K03099]
  CACNB2 (130583904): voltage-dependent L-type calcium channel subunit beta-2 isoform X1 [K04863]
  RASGRF2 (130583968): ras-specific guanine nucleotide-releasing factor 2 isoform X1 [K12326]
  CACNB3 (130584144): voltage-dependent L-type calcium channel subunit beta-3 isoform X1 [K04864]
  MAP2K6 (130584174): dual specificity mitogen-activated protein kinase kinase 6 [K04433; EC 2.7.12.2]
  NFKB1 (130584261): nuclear factor NF-kappa-B p105 subunit [K02580]
  MAPK13 (130584323): mitogen-activated protein kinase 13 [K04441; EC 2.7.11.24]
  MAPK14 (130584324): mitogen-activated protein kinase 14 isoform X1 [K04441; EC 2.7.11.24]
  IL1RAP (130584332): interleukin-1 receptor accessory protein isoform X1 [K04723]
  IKBKB (130584481): inhibitor of nuclear factor kappa-B kinase subunit beta isoform X1 [K07209; EC 2.7.11.10]
  MKNK2 (130584495): MAP kinase-interacting serine/threonine-protein kinase 2 isoform X1 [K04372; EC 2.7.11.1]
  PPP3CC (130584538): serine/threonine-protein phosphatase 2B catalytic subunit gamma isoform [K04348; EC 3.1.3.16]
  PPM1B (130584560): protein phosphatase 1B isoform X1 [K04461; EC 3.1.3.16]
  TRAF2 (130584583): TNF receptor-associated factor 2 isoform X1 [K03173; EC 2.3.2.27]
  AKT1 (130584616): RAC-alpha serine/threonine-protein kinase [K04456; EC 2.7.11.1]
  EFNA3 (130584667): ephrin-A3 isoform X1 [K05462]
  NTRK1 (130584674): high affinity nerve growth factor receptor [K03176; EC 2.7.10.1]
  130584678: LOW QUALITY PROTEIN: ephrin-A4-like [K05462]
  EFNA1 (130584680): ephrin-A1 [K05462]
  PTPN7 (130584721): tyrosine-protein phosphatase non-receptor type 7 [K18019; EC 3.1.3.48]
  GADD45G (130584776): growth arrest and DNA damage-inducible protein GADD45 gamma [K04402]
  PPP3CA (130584781): protein phosphatase 3 catalytic subunit alpha isoform X1 [K04348; EC 3.1.3.16]
  CACNA1H (130584862): voltage-dependent T-type calcium channel subunit alpha-1H [K04855]
  MAP4K3 (130584903): mitogen-activated protein kinase kinase kinase kinase 3 isoform X1 [K04406; EC 2.7.11.1]
  SOS1 (130584910): son of sevenless homolog 1 [K03099]
  PLA2G4A (130584971): cytosolic phospholipase A2 isoform X1 [K16342; EC 3.1.1.4]
  NTF3 (130585207): neurotrophin-3 [K04356]
  130585262: mitogen-activated protein kinase kinase kinase kinase 4-like isoform X1 [K04407; EC 2.7.11.1]
  130585266: interleukin-1 beta-like isoform X1 [K04519]
  VEGFC (130585309): vascular endothelial growth factor C [K05449]
  GADD45A (130585490): growth arrest and DNA damage-inducible protein GADD45 alpha [K04402]
  GNG12 (130585491): guanine nucleotide-binding protein G(I)/G(S)/G(O) subunit gamma-12 [K04347]
  INSR (130585531): insulin receptor [K04527; EC 2.7.10.1]
  TNFRSF1A (130585550): tumor necrosis factor receptor superfamily member 1A [K03158]
  RASGRF1 (130585611): ras-specific guanine nucleotide-releasing factor 1 isoform X1 [K04349]
  TGFB2 (130585664): transforming growth factor beta-2 proprotein [K13376]
  LAMTOR3 (130585692): ragulator complex protein LAMTOR3 [K04370]
  CACNB4 (130585841): voltage-dependent L-type calcium channel subunit beta-4 isoform X1 [K04865]
  130585967: insulin-like growth factor I [K05459]
  ERBB2 (130585971): receptor tyrosine-protein kinase erbB-2 [K05083; EC 2.7.10.1]
  RAP1A (130586108): ras-related protein Rap-1A [K04353]
  SRF (130586133): serum response factor [K04378]
  CRK (130586163): adapter molecule crk isoform X1 [K04438]
  MAPT (130586240): microtubule-associated protein tau isoform X1 [K04380]
  PSPN (130586277): persephin [K25416]
  RPS6KA3 (130586282): ribosomal protein S6 kinase alpha-3 [K04373; EC 2.7.11.1]
  NR4A1 (130586317): nuclear receptor subfamily 4 group A member 1 [K04465]
  FGF6 (130586349): fibroblast growth factor 6 [K04358]
  CACNG2 (130586629): voltage-dependent calcium channel gamma-2 subunit isoform X1 [K04867]
  JUND (130586654): transcription factor JunD [K04449]
  PPP5C (130586710): LOW QUALITY PROTEIN: serine/threonine-protein phosphatase 5 [K04460; EC 3.1.3.16]
  GADD45B (130586751): growth arrest and DNA damage-inducible protein GADD45 beta [K04402]
  MAP2K2 (130586756): dual specificity mitogen-activated protein kinase kinase 2 [K04369; EC 2.7.12.2]
  HSPA8 (130586797): heat shock cognate 71 kDa protein [K03283]
  RAC2 (130586864): ras-related C3 botulinum toxin substrate 2 isoform X1 [K07860]
  DUSP1 (130586910): dual specificity protein phosphatase 1 isoform X1 [K21278; EC 3.1.3.16, 3.1.3.48]
  FLT3LG (130586920): fms-related tyrosine kinase 3 ligand isoform X1 [K05454]
  ELK4 (130586993): ETS domain-containing protein Elk-4 [K04376]
  130587039: MAP kinase-activated protein kinase 2-like [K04443; EC 2.7.11.1]
  130587072: voltage-dependent L-type calcium channel subunit alpha-1F-like [K04853]
  130587083: dual specificity mitogen-activated protein kinase kinase 7-like [K04431; EC 2.7.12.2]
  MAP3K12 (130587222): mitogen-activated protein kinase kinase kinase 12 [K04423; EC 2.7.11.25]
  CACNB1 (130587369): voltage-dependent L-type calcium channel subunit beta-1 isoform X1 [K04862]
  130587526: C-Jun-amino-terminal kinase-interacting protein 2-like [K04435]
  130587587: RAC-beta serine/threonine-protein kinase-like [K04456; EC 2.7.11.1]
  PDGFB (130587662): platelet-derived growth factor subunit B [K17386]
  TAB1 (130587694): TGF-beta-activated kinase 1 and MAP3K7-binding protein 1 isoform X1 [K04403]
  ATF4 (130587762): cyclic AMP-dependent transcription factor ATF-4 [K04374]
  MAPK7 (130587779): mitogen-activated protein kinase 7 [K04464; EC 2.7.11.24]
  CACNA1I (130587785): voltage-dependent T-type calcium channel subunit alpha-1I isoform X1 [K04856]
  130587935: voltage-dependent calcium channel gamma-7 subunit-like [K04872]
  130588477: tumor necrosis factor-like [K03156]
  MAP3K1 (130588760): mitogen-activated protein kinase kinase kinase 1 isoform X1 [K04416; EC 2.7.11.25]
  VEGFA (130588799): vascular endothelial growth factor A isoform X1 [K05448]
  AKT3 (130588807): RAC-gamma serine/threonine-protein kinase [K04456; EC 2.7.11.1]
  ERBB4 (130588881): receptor tyrosine-protein kinase erbB-4 [K05085; EC 2.7.10.1]
  CACNA1C (130588985): voltage-dependent L-type calcium channel subunit alpha-1C [K04850]
  CACNA2D4 (130588986): voltage-dependent calcium channel subunit alpha-2/delta-4 [K04861]
  MET (130589230): hepatocyte growth factor receptor [K05099; EC 2.7.10.1]
  MKNK1 (130589267): MAP kinase-interacting serine/threonine-protein kinase 1 isoform X1 [K04372; EC 2.7.11.1]
  ARTN (130589320): artemin [K25415]

Compounds on the reference map, across all species:
Calcium cation; Diacylglycerol; Lipopolysaccharide; 3',5'-Cyclic AMP; D-myo-Inositol 1,4,5-trisphosphate

The pathway described above: MAPK signaling pathway - Malurus melanocephalus (red-backed fairy wren)
KEGG pathway mmea04010
Class: Environmental Information Processing > Signal transduction

The mitogen-activated protein kinase (MAPK) cascade is a highly conserved module that is involved in various cellular functions, including cell proliferation, differentiation and migration. Mammals express at least four distinctly regulated groups of MAPKs, extracellular signal-related kinases (ERK)-1/2, Jun amino-terminal kinases (JNK1/2/3), p38 proteins (p38alpha/beta/gamma/delta) and ERK5, that are activated by specific MAPKKs: MEK1/2 for ERK1/2, MKK3/6 for the p38, MKK4/7 (JNKK1/2) for the JNKs, and MEK5 for ERK5. Each MAPKK, however, can be activated by more than one MAPKKK, increasing the complexity and diversity of MAPK signalling. Presumably each MAPKKK confers responsiveness to distinct stimuli. For example, activation of ERK1/2 by growth factors depends on the MAPKKK c-Raf, but other MAPKKKs may activate ERK1/2 in response to pro-inflammatory stimuli.

Diseases:
  Short-rib thoracic dysplasia (H02157)

Related pathways:
  Phosphatidylinositol signaling system; Cell cycle; p53 signaling pathway; Apoptosis; Wnt signaling pathway
